# Protein biosynthesis > ribosome biogenesis > small ribosomal subunit (SSU) > SSU proteome > component RPS13

Organism: Trochodendron aralioides
Source: MapMan bin assignment (PLAZA 5.0)

Genes assigned to this bin (4):
TAR374G1550, TAR375G0644, TAR636G2267, TAR636G1517

Identifier: 17.1.3.1.14
Parent bin: Protein biosynthesis > ribosome biogenesis > small ribosomal subunit (SSU) > SSU proteome
